One subsystem of EMBL GEMs Tindallia californiensis APO, a genome-scale metabolic model of Tindallia californiensis APO: 5 reactions and 4 genes.
The model file names no subsystems; reactions are grouped by the subsystem or pathway that their identifiers have in BiGG, VMH, KEGG or MetaCyc, so a group may be only a fragment of its pathway.

1. Nicotinate-mononucleotide adenylyltransferase, EC 6.3.5.1
   ATP + Deamino-NAD+ + L-Glutamine + H2O → AMP + L-Glutamate + H+ + NAD+ + Diphosphate  (cytosol)
   Genes: WP_093313603.1

2. Nicotinamide ribonucleotide phosphohydrolase, EC 3.1.3.5
   H2O + NMN → Phosphate + N Ribosylnicotinamide C11H15N2O5  (cytosol)
   Genes: WP_093313309.1 or WP_093315095.1

3. Purine nucleoside phosphorylase, EC 2.4.2.1
   Phosphate + N Ribosylnicotinamide C11H15N2O5 ⇌ H+ + Nicotinamide + Alpha-D-Ribose 1-phosphate  (cytosol)
   Genes: WP_093309959.1

4. Nicotinate D-ribonucleotide synthase (ATP), EC 2.7.1.173
   ATP + Nicotinate D-ribonucleoside → ADP + H+ + Nicotinate D-ribonucleotide  (cytosol)

5. 5'-nucleotidase, EC 3.1.3.5
   H2O + Nicotinate D-ribonucleotide → Phosphate + Nicotinate D-ribonucleoside  (cytosol)
   Genes: WP_093313309.1 or WP_093315095.1

Genes: WP_093313603.1, WP_093313309.1, WP_093315095.1, WP_093309959.1

Subsystem: NAD Metabolism